Organism: Coffea canephora
Source: MapMan bin assignment (PLAZA 5.0)

Cysteine desulfurase component NFS2 (1):
Cc02_g08840

Component (1):
Cc05_g15440

Cysteine desulfurase activator component (2):
Cc04_g11340, Cc11_g15930

MapMan bin: Coenzyme metabolism > iron-sulfur cluster assembly machinery > plastidial SUF system > assembly phase > SUF-SE sulfur transfer complex
Identifier: 7.11.1.1.2
Parent bin: Coenzyme metabolism > iron-sulfur cluster assembly machinery > plastidial SUF system > assembly phase
Child terms with annotated genes: Coenzyme metabolism > iron-sulfur cluster assembly machinery > plastidial SUF system > assembly phase > SUF-SE sulfur transfer complex > cysteine desulfurase component NFS2 (1); Coenzyme metabolism > iron-sulfur cluster assembly machinery > plastidial SUF system > assembly phase > SUF-SE sulfur transfer complex > component SUF-E1 (1); Coenzyme metabolism > iron-sulfur cluster assembly machinery > plastidial SUF system > assembly phase > SUF-SE sulfur transfer complex > cysteine desulfurase activator component SUF-E2/3 (2)
